MapMan bin: Polyamine metabolism > spermidine biosynthesis > S-adenosyl methionine decarboxylase
Species: Hordeum vulgare
Database: MapMan bin assignment (PLAZA 5.0)
Identifier: 8.2.1
Parent bin: Polyamine metabolism > spermidine biosynthesis

Genes assigned to this bin (3):
- Horvu_MOREX_5H01G370100
- Horvu_MOREX_2H01G520100
- Horvu_MOREX_6H01G331400
